# Arginine biosynthesis - Enterococcus thailandicus
KEGG pathway eth00220
Organism: Enterococcus thailandicus (Prokaryotes > Bacteria > Bacilli > Enterococcus)
Derived from the reference map by orthology, which does not show that the pathway is active here.
Class: Metabolism > Amino acid metabolism

Arginine biosynthesis, ornithine => arginine (module M00844, complete in this genome)
(1) Carbamoyl phosphate + L-Ornithine => L-Citrulline. Carbamoyl phosphate + L-Ornithine <=> Orthophosphate + L-Citrulline (R01398, EC 2.1.3.3). Catalysed by ornithine carbamoyltransferase: argF (CK496_04870).
(2) L-Citrulline + L-Aspartate => N-(L-Arginino)succinate. ATP + L-Citrulline + L-Aspartate <=> AMP + Diphosphate + N-(L-Arginino)succinate (R01954, EC 6.3.4.5). Catalysed by argininosuccinate synthase: CK496_12175.
(3) N-(L-Arginino)succinate => L-Arginine + Fumarate. N-(L-Arginino)succinate <=> Fumarate + L-Arginine (R01086, EC 4.3.2.1). Catalysed by argininosuccinate lyase: argH (CK496_12180).

Ornithine-ammonia cycle (module M00978, partly present)
(1) Ammonia => L-Glutamine. ATP + L-Glutamate + Ammonia <=> ADP + Orthophosphate + L-Glutamine (R00253, EC 6.3.1.2). Catalysed by glutamine synthetase: glnA (CK496_09280).
(2) L-Glutamine => Carbamoyl phosphate. 2 ATP + L-Glutamine + HCO3- + H2O <=> 2 ADP + Orthophosphate + L-Glutamate + Carbamoyl phosphate (R00575, EC 6.3.5.5). Catalysed by carbamoyl-phosphate synthase large subunit: CK496_07030; carbamoyl-phosphate synthase small subunit: CK496_07035.
(3) Carbamoyl phosphate => L-Citrulline. Reaction R01398 (argF), as in step 1 of module M00844.
(4) L-Citrulline => N-(L-Arginino)succinate. Reaction R01954 (CK496_12175), as in step 2 of module M00844.
(5) N-(L-Arginino)succinate => L-Arginine. Reaction R01086 (argH), as in step 3 of module M00844.
(6) L-Arginine => CO2 + Ammonia. Reaction R13308. No gene is listed for this step.

Further reactions
* Ammonia <=> Carbamoyl phosphate. ATP + Ammonia + HCO3- <=> ADP + Carbamoyl phosphate + H2O (R00150, EC 2.7.2.2). Catalysed by carbamate kinase: arcC (CK496_04875).
* L-Glutamate <=> Ammonia. L-Glutamate + NADP+ + H2O <=> 2-Oxoglutarate + Ammonia + NADPH + H+ (R00248, EC 1.4.1.4). Catalysed by glutamate dehydrogenase (NADP+): CK496_03805.
* L-Arginine <=> L-Citrulline. L-Arginine + H2O <=> L-Citrulline + Ammonia (R00552, EC 3.5.3.6). Catalysed by arginine deiminase: arcA (CK496_04865).
* L-Glutamine => Ammonia. L-Glutamine + H2O <=> L-Glutamate + Ammonia (R00256, EC 3.5.1.2, 6.3.5.5). Catalysed by carbamoyl-phosphate synthase large subunit: CK496_07030; carbamoyl-phosphate synthase small subunit: CK496_07035; phosphoribosylformylglycinamidine synthase subunit PurQ / glutaminase: CK496_07880.
* 2-Oxoglutarate => L-Glutamate. L-Alanine + 2-Oxoglutarate <=> Pyruvate + L-Glutamate (R00258, EC 2.6.1.2). Catalysed by alanine-synthesizing transaminase: CK496_07990.

Compounds on the reference map, across all species
CO2; Ammonia; L-Glutamate; 2-Oxoglutarate; L-Aspartate; L-Arginine; L-Glutamine; L-Ornithine; Urea; Fumarate; Carbamoyl phosphate; L-Citrulline; N-Acetylornithine; N-Acetyl-L-glutamate; Urea-1-carboxylate; N-Acetyl-L-glutamate 5-semialdehyde; N-(L-Arginino)succinate; N-Acetyl-L-glutamate 5-phosphate; N-Acetyl-L-citrulline; LysW-L-glutamate; LysW-L-glutamyl 5-phosphate; LysW-L-glutamate 5-semialdehyde; LysW-L-ornithine

Modules complete in this genome
* Arginine biosynthesis, ornithine => arginine (M00844)

Related pathways
* Citrate cycle (TCA cycle); Pyrimidine metabolism; Alanine, aspartate and glutamate metabolism; Arginine and proline metabolism; D-Amino acid metabolism; Nitrogen metabolism
